Organism: Blastococcus tunisiensis. Proteins placed by automatic annotation (unreviewed entries).

Sub-pathway: 2-amino-4-hydroxy-6-hydroxymethyl-7,8-dihydropteridine diphosphate from 7,8-dihydroneopterin triphosphate
Step 3 of 4: dihydroneopterin aldolase (EC 4.1.2.25). Genes: SAMN05216574_102182 (A0A1I1XV22)
  7,8-dihydroneopterin = 6-hydroxymethyl-7,8-dihydropterin + glycolaldehyde [RHEA:10540]
Step 4 of 4: 2-amino-4-hydroxy-6-hydroxymethyldihydropteridine diphosphokinase (EC 2.7.6.3). Genes: SAMN05216574_102183 (A0A1I1XV45)
  6-hydroxymethyl-7,8-dihydropterin + ATP = (7,8-dihydropterin-6-yl)methyl diphosphate + AMP + H(+) [RHEA:11412]

Sub-pathway: 7,8-dihydrofolate from 2-amino-4-hydroxy-6-hydroxymethyl-7,8-dihydropteridine diphosphate and 4-aminobenzoate
Step 1 of 2: dihydropteroate synthase (EC 2.5.1.15). Genes: SAMN05216574_102181 (A0A1I1XV27)
  (7,8-dihydropterin-6-yl)methyl diphosphate + 4-aminobenzoate = 7,8-dihydropteroate + diphosphate [RHEA:19949]

Sub-pathway: 5,6,7,8-tetrahydrofolate from 7,8-dihydrofolate
Step 1 of 1: dihydrofolate reductase (EC 1.5.1.3). Genes: SAMN05216574_104296 (A0A1I2BZ99)
  (6S)-5,6,7,8-tetrahydrofolate + NADP(+) = 7,8-dihydrofolate + NADPH + H(+) [RHEA:15009]

Not placed at a step:
Other members. Genes: SAMN05216574_11515 (A0A1I2J9U0)

Pathway: tetrahydrofolate biosynthesis (cofactor biosynthesis) in Blastococcus tunisiensis.
